Hydrogen sulfide biosynthesis in BD1-7 clade bacterium

Class: Sulfur metabolism. Proteins placed by automatic annotation (unreviewed entries).

Sub-pathway: sulfite from sulfate
Step 1 of 3: sulfate adenylyltransferase (EC 2.7.7.4). Genes: sat (OPDIPICF_01316, A0A5S9PTL9)
  sulfate + ATP + H(+) = adenosine 5'-phosphosulfate + diphosphate [RHEA:18133]
Step 2 of 3: adenylyl-sulfate kinase (EC 2.7.1.25). Genes: cysC (OPDIPICF_01315, A0A5S9PUN7)
  adenosine 5'-phosphosulfate + ATP = 3'-phosphoadenylyl sulfate + ADP + H(+) [RHEA:24152]
